MapMan bin: RNA biosynthesis > RNA polymerase II-dependent transcription > transcription initiation > TATA box-binding protein (TBP) regulation
Species: Hordeum vulgare
Database: MapMan bin assignment (PLAZA 5.0)
Identifier: 15.3.3.6
Parent bin: RNA biosynthesis > RNA polymerase II-dependent transcription > transcription initiation
Child terms with annotated genes: RNA biosynthesis > RNA polymerase II-dependent transcription > transcription initiation > TATA box-binding protein (TBP) regulation > NC2 regulator heterodimer (3); RNA biosynthesis > RNA polymerase II-dependent transcription > transcription initiation > TATA box-binding protein (TBP) regulation > TBP-associated factor (MOT1) (1)

RNA biosynthesis > RNA polymerase II-dependent transcription > transcription initiation > TATA box-binding protein (TBP) regulation > NC2 regulator heterodimer (3):
- Horvu_MOREX_4H01G212800
- Horvu_MOREX_3H01G608100
- Horvu_MOREX_1H01G433200

RNA biosynthesis > RNA polymerase II-dependent transcription > transcription initiation > TATA box-binding protein (TBP) regulation > TBP-associated factor (MOT1) (1):
Horvu_MOREX_1H01G616600
